MapMan bin: Protein homeostasis > ubiquitin-proteasome system > membrane-associated protein degradation > ER-associated protein degradation (ERAD) > substrate processing > E4 multiubiquitination enzyme (UFD2)
Species: Oryza sativa Kitaake
Database: MapMan bin assignment (PLAZA 5.0)
Identifier: 19.2.4.2.3.1
Parent bin: Protein homeostasis > ubiquitin-proteasome system > membrane-associated protein degradation > ER-associated protein degradation (ERAD) > substrate processing

Genes assigned to this bin (1):
- OsKitaake03g222800
